Gut microbiome atlas model msp_0460: D-Glutamine and D-glutamate metabolism
Organism: unclassified Bacteroides (metagenomic species pangenome msp_0460)
3 reactions.
The model file names no subsystems; reactions are grouped by the subsystem or pathway that their identifiers have in BiGG, VMH, KEGG or MetaCyc, so a group may be only a fragment of its pathway.

- L-Glutamate ⇌ D-Glutamate in the cytosol. L-Glutamate racemase (EC 5.1.1.3), no gene assigned.
- ATP + D-Glutamate + UDP-N-acetylmuramoyl-L-alanine → ADP + Phosphate + H+ + UDP-N-acetylmuramoyl-L-alanyl-D-glutamate in the cytosol. UDP-N-acetylmuramoyl-L-alanine:D-glutamate ligase(ADP-forming) (EC 6.3.2.9), no gene assigned.
- ATP + L-Alanine + UDP-MurNAc → ADP + Phosphate + H+ + UDP-N-acetylmuramoyl-L-alanine in the cytosol. UDP-N-acetylmuramate:L-alanine ligase (ADP-forming) (EC 6.3.2.8), no gene assigned.